A KEGG organism pathway
Organism: Ethanoligenens harbinense (Prokaryotes > Bacteria > Clostridia > Ethanoligenens)
Projected from a reference pathway through KEGG orthologs, so not all of it need apply to this organism.

Genes:
- Ethha_2080: transcription-repair coupling factor [K03723; EC 5.6.2.4]
- Ethha_1523: excinuclease ABC,
- Ethha_1525: excinuclease ABC,
- Ethha_2063: excinuclease ABC,

This pathway is Nucleotide excision repair - Ethanoligenens harbinense.
KEGG pathway eha03420
Class: Genetic Information Processing > Replication and repair

Nucleotide excision repair (NER) is a mechanism to recognize and repair bulky DNA damage caused by compounds, environmental carcinogens, and exposure to UV-light. In humans hereditary defects in the NER pathway are linked to at least three diseases: xeroderma pigmentosum (XP), Cockayne syndrome (CS), and trichothiodystrophy (TTD). The repair of damaged DNA involves at least 30 polypeptides within two different sub-pathways of NER known as transcription-coupled repair (TCR-NER) and global genome repair (GGR-NER). TCR refers to the expedited repair of lesions located in the actively transcribed strand of genes by RNA polymerase II (RNAP II). In GGR-NER the first step of damage recognition involves XPC-hHR23B complex together with XPE complex (in prokaryotes, uvrAB complex). The following steps of GGR-NER and TCR-NER are similar.
